EMBL GEMs Magnetospirillum magneticum AMB 1: Fructose and mannose metabolism
Organism: Magnetospirillum magneticum AMB 1
3 reactions and 4 genes.
The model file names no subsystems; reactions are grouped by the subsystem or pathway that their identifiers have in BiGG, VMH, KEGG or MetaCyc, so a group may be only a fragment of its pathway.

1. D Fructose 1 phosphate D glyceraldehyde 3 phosphate lyase, EC 4.1.2.13
   D-Fructose 1-phosphate <=> Dihydroxyacetone phosphate + D-Glyceraldehyde  (cytosol)

2. Mannose 1 phosphate guanylyltransferase, EC 2.7.7.13
   GTP + H+ + D-Mannose 1-phosphate => GDP-D-mannose + Diphosphate  (cytosol)
   Genes: WP_011382532.1 or WP_011382603.1 or WP_011383241.1

3. D sorbitol dehydrogenase  D fructose producing, EC 1.1.1.15
   NAD+ + D-Sorbitol => D-Fructose + H+ + NADH  (cytosol)
   Genes: WP_011382756.1

Genes: WP_011382532.1, WP_011382603.1, WP_011383241.1, WP_011382756.1